Glycine biosynthesis in Cupriavidus phytorum

Class: Amino-acid biosynthesis. Proteins placed by automatic annotation (unreviewed entries).

Sub-pathway: glycine from L-serine
Step 1 of 1: glycine hydroxymethyltransferase (EC 2.1.2.1). Genes: glyA (C7416_12112, A0A2W7NLB5), glyA (C7416_104514, A0A2W7PLR7)
  (6R)-5,10-methylene-5,6,7,8-tetrahydrofolate + glycine + H2O = (6S)-5,6,7,8-tetrahydrofolate + L-serine [RHEA:15481]
